PpGpp biosynthesis in Tahibacter aquaticus

Class: Purine metabolism. Proteins placed by automatic annotation (unreviewed entries).

Sub-pathway: ppGpp from GDP
Step 1 of 1: guanosine-3',5'-bis(diphosphate) 3'-diphosphatase (EC 3.1.7.2). Genes: DFR29_110201 (A0A4R6YTP8)
  guanosine 3',5'-bis(diphosphate) + H2O = GDP + diphosphate + H(+) [RHEA:14253]
